A KEGG organism pathway
Organism: Ancylobacter sp. TS-1 (Prokaryotes > Bacteria > Alphaproteobacteria > Ancylobacter)
The steps and any description are KEGG's general ones. This genome's genes are matched to them by orthology.

Reaction sequence 1:
1) Phosphatidylethanolamine => Phosphatidyl-N-methylethanolamine. S-Adenosyl-L-methionine + Phosphatidylethanolamine <=> S-Adenosyl-L-homocysteine + Phosphatidyl-N-methylethanolamine (R02056, EC 2.1.1.17). Catalysed by phosphatidylethanolamine/phosphatidyl-N-methylethanolamine N-methyltransferase: GBB76_13940, GBB76_07235.
2) Phosphatidyl-N-methylethanolamine => Phosphatidyl-N-dimethylethanolamine. S-Adenosyl-L-methionine + Phosphatidyl-N-methylethanolamine <=> S-Adenosyl-L-homocysteine + Phosphatidyl-N-dimethylethanolamine (R03424, EC 2.1.1.71). Catalysed by phosphatidylethanolamine/phosphatidyl-N-methylethanolamine N-methyltransferase: GBB76_13940, GBB76_07235.
3) Phosphatidyl-N-dimethylethanolamine => Phosphatidylcholine. S-Adenosyl-L-methionine + Phosphatidyl-N-dimethylethanolamine <=> S-Adenosyl-L-homocysteine + Phosphatidylcholine (R01320, EC 2.1.1.71). Catalysed by phosphatidylethanolamine/phosphatidyl-N-methylethanolamine N-methyltransferase: GBB76_13940, GBB76_07235.

Reaction sequence 2:
1) Phosphatidate => CDP-diacylglycerol. CTP + Phosphatidate <=> Diphosphate + CDP-diacylglycerol (R01799, EC 2.7.7.41). Catalysed by phosphatidate cytidylyltransferase: GBB76_04770.
2) CDP-diacylglycerol => Phosphatidylserine. CDP-diacylglycerol + L-Serine <=> CMP + Phosphatidylserine (R01800, EC 2.7.8.8). Catalysed by CDP-diacylglycerol---serine O-phosphatidyltransferase: pssA (GBB76_01360).
3) Phosphatidylserine => Phosphatidylethanolamine. Phosphatidylserine <=> Phosphatidylethanolamine + CO2 (R02055, EC 4.1.1.65). Catalysed by phosphatidylserine decarboxylase: GBB76_01355.

Further reactions:
- Phosphatidylcholine => Phosphatidate. Phosphatidylcholine + H2O <=> Phosphatidate + Choline (R01310, EC 3.1.4.4). Catalysed by phospholipase D1/2: GBB76_04050.
- sn-Glycero-3-phosphocholine => sn-Glycerol 3-phosphate + Choline. sn-Glycero-3-phosphocholine + H2O <=> Choline + sn-Glycerol 3-phosphate (R01030, EC 3.1.4.46). Catalysed by glycerophosphoryl diester phosphodiesterase: GBB76_10635.
- sn-Glycerol 3-phosphate <=> Glycerone phosphate. sn-Glycerol 3-phosphate + NAD+ <=> Glycerone phosphate + NADH + H+ (R00842, EC 1.1.1.94). Catalysed by glycerol-3-phosphate dehydrogenase (NAD(P)+): GBB76_08565.
- 1-Acyl-sn-glycerol 3-phosphate => Phosphatidate. Phosphatidate + CoA <=> 1-Acyl-sn-glycerol 3-phosphate + Acyl-CoA (R02241, EC 2.3.1.51). Catalysed by 1-acyl-sn-glycerol-3-phosphate acyltransferase: GBB76_17885.
- sn-Glycerol 3-phosphate <=> Glycerone phosphate. sn-Glycerol 3-phosphate + NADP+ <=> Glycerone phosphate + NADPH + H+ (R00844, EC 1.1.1.94). Catalysed by glycerol-3-phosphate dehydrogenase (NAD(P)+): GBB76_08565.
- sn-Glycerol 3-phosphate <=> Glycerone phosphate. sn-Glycerol 3-phosphate + FAD <=> Glycerone phosphate + FADH2 (R00848, EC 1.1.5.3). Catalysed by glycerol-3-phosphate dehydrogenase: GBB76_15655, GBB76_14345.
- sn-Glycerol 3-phosphate => 1-Acyl-sn-glycerol 3-phosphate. Acyl phosphate + sn-Glycerol 3-phosphate <=> 1-Acyl-sn-glycerol 3-phosphate + Orthophosphate (R12241, EC 2.3.1.275). Catalysed by acyl phosphate:glycerol-3-phosphate acyltransferase: plsY (GBB76_03165).
- Phosphatidylethanolamine => Phosphatidate. Phosphatidylethanolamine + H2O <=> Ethanolamine + Phosphatidate (R02051, EC 3.1.4.4). Catalysed by phospholipase D1/2: GBB76_04050.
- Ethanolamine <=> Acetaldehyde. Ethanolamine <=> Acetaldehyde + Ammonia (R00749, EC 4.3.1.7). Catalysed by ethanolamine ammonia-lyase large subunit: eutB (GBB76_03385); ethanolamine ammonia-lyase small subunit: eutC (GBB76_03390).
- sn-Glycero-3-phosphoethanolamine => Ethanolamine + sn-Glycerol 3-phosphate. sn-Glycero-3-phosphoethanolamine + H2O <=> Ethanolamine + sn-Glycerol 3-phosphate (R01470, EC 3.1.4.46). Catalysed by glycerophosphoryl diester phosphodiesterase: GBB76_10635.
- 2-Acyl-sn-glycero-3-phosphoethanolamine => Phosphatidylethanolamine. Acyl-[acyl-carrier protein] + 2-Acyl-sn-glycero-3-phosphoethanolamine <=> Acyl-carrier protein + Phosphatidylethanolamine (R04864, EC 2.3.1.40). Catalysed by acyl-[acyl-carrier-protein]-phospholipid O-acyltransferase / long-chain-fatty-acid--[acyl-carrier-protein] ligase: GBB76_15065.
- CDP-diacylglycerol => Phosphatidylglycerophosphate. CDP-diacylglycerol + sn-Glycerol 3-phosphate <=> CMP + Phosphatidylglycerophosphate (R01801, EC 2.7.8.5). Catalysed by CDP-diacylglycerol---glycerol-3-phosphate 3-phosphatidyltransferase: pgsA (GBB76_07005).
- Phosphatidylglycerol => Cardiolipin. 2 Phosphatidylglycerol <=> Cardiolipin + Glycerol (R07390, EC 2.7.8.-). Catalysed by cardiolipin synthase A/B: GBB76_17500.
- CDP-diacylglycerol => Phosphatidylcholine. CDP-diacylglycerol + Choline <=> CMP + Phosphatidylcholine (R05794, EC 2.7.8.24). Catalysed by phosphatidylcholine synthase: GBB76_03975.

Other genes on the map:
- GBB76_08135: alpha/beta fold hydrolase [K01048; EC 3.1.1.5]

The pathway described above: Glycerophospholipid metabolism - Ancylobacter sp. TS-1
KEGG pathway anc00564
Class: Metabolism > Lipid metabolism

Modules complete in this genome:
- Phosphatidylcholine (PC) biosynthesis, PE => PC (M00091)
- Phosphatidylethanolamine (PE) biosynthesis, PA => PS => PE (M00093)
